One subsystem of Gut microbiome atlas model msp_0751, a genome-scale metabolic model of unclassified Christensenellaceae-Catabacteriaceae (metagenomic species pangenome msp_0751): 12 reactions.
The model file names no subsystems; reactions are grouped by the subsystem or pathway that their identifiers have in BiGG, VMH, KEGG or MetaCyc, so a group may be only a fragment of its pathway.

1. Hexosaminidase, EC 3.2.1.52
   H2O + Chitobiose => 2 N-Acetyl-D-glucosamine  (cytosol)

2. ATP:N-acetyl-D-glucosamine 6-phosphotransferase, EC 2.7.1.59
   ATP + N-Acetyl-D-glucosamine => ADP + N-Acetyl-D-glucosamine 6-phosphate  (cytosol)

3. N-Acetyl-D-glucosamine-6-phosphate amidohydrolase, EC 3.5.1.25
   H2O + N-Acetyl-D-glucosamine 6-phosphate => Acetate + D-Glucosamine phosphate  (cytosol)

4. D-Glucosamine-6-phosphate ketol-isomerase(deaminating), EC 3.5.99.6
   H2O + D-Glucosamine phosphate <=> NH3 + D-fructose-6-phosphate  (cytosol)

5. D-Glucosamine 1-phosphate 1,6-phosphomutase, EC 5.4.2.10, 5.4.2.2
   D-Glucosamine1-phosphate <=> D-Glucosamine phosphate  (cytosol)

6. ATP:D-glucosamine phosphotransferase, EC 2.7.1.1, 2.7.1.8
   ATP + GLUM => ADP + D-Glucosamine phosphate  (cytosol)

7. Acetyl-CoA:D-glucosamine-1-phosphate N-acetyltransferase, EC 2.3.1.157, 2.3.1.4
   Acetyl-CoA + D-Glucosamine1-phosphate => CoA + H+ + N-Acetyl-D-glucosamine1-phosphate  (cytosol)

8. UTP:N-acetyl-alpha-D-glucosamine-1-phosphate uridylyltransferase, EC 2.7.7.23
   UTP + N-Acetyl-D-glucosamine1-phosphate <=> PPi + UDP-N-acetylglucosamine  (cytosol)

9. UDP-N-acetyl-D-glucosamine:NAD+ 6-oxidoreductase, EC 1.1.1.136
   H2O + 2 NAD + UDP-N-acetylglucosamine => 2 NADH + 3 H+ + UDP-N-acetyl-D-glucosaminouronate  (cytosol)

10. Phosphoenolpyruvate:UDP-N-acetyl-D-glucosamine, EC 2.5.1.7
   UDP-N-acetylglucosamine + Phosphoenolpyruvate <=> Phosphate + H+ + UDP-N-acetylglucosamine enolpyruvate  (cytosol)

11. UDP-N-acetylmuramate:NADP+ oxidoreductase, EC 1.1.1.158
   NADPH + H+ + UDP-N-acetylglucosamine enolpyruvate => NADP + UDP-MurNAc  (cytosol)

12. N-acetylmuramate 6-phosphate hydrolase, EC 4.2.1.126
   H2O + MurNAc 6-phosphate => D-Lactate + N-Acetyl-D-glucosamine 6-phosphate  (cytosol)

Subsystem: Amino sugar and nucleotide sugar metabolism